Aminoacyl-tRNA biosynthesis in Bacteroides togonis (metagenomic species pangenome msp_0187)
Subsystem of Gut microbiome atlas model msp_0187, a genome-scale metabolic model of Bacteroides togonis (metagenomic species pangenome msp_0187). It holds 18 reactions.
The model file names no subsystems; reactions are grouped by the subsystem or pathway that their identifiers have in BiGG, VMH, KEGG or MetaCyc, so a group may be only a fragment of its pathway.

1. L-Tyrosine:tRNA(Tyr) ligase (AMP-forming), EC 6.1.1.1
   ATP + H+ + L-Tyrosine + tRNA(Tyr) => PPi + AMP + L-Tyrosyl-tRNA(Tyr)  (cytosol)

2. L-Alanine:tRNA(Ala) ligase (AMP-forming), EC 6.1.1.7
   ATP + L-Alanine + H+ + tRNA(Ala) => PPi + AMP + L-Alanyl-tRNA  (cytosol)

3. L-Arginine:tRNA(Arg) ligase (AMP-forming), EC 6.1.1.19
   ATP + L-Arginine + H+ + tRNA(Arg) => PPi + AMP + L-Arginyl-tRNA  (cytosol)

4. L-Asparagine:tRNA(Asn) ligase (AMP-forming), EC 6.1.1.22
   ATP + H+ + L-Asparagine + tRNA(Asn) => PPi + AMP + Asn-tRNA(Asn)  (cytosol)

5. L-Cysteine:tRNA(Cys) ligase (AMP-forming), EC 6.1.1.16
   ATP + H+ + L-Cysteine + tRNA(Cys) => PPi + AMP + L-Cysteinyl-tRNA(Cys)  (cytosol)

6. L-Glutamine:tRNA(Gln) ligase (AMP-forming), EC 6.1.1.18
   ATP + L-Glutamine + H+ + tRNA(Gln) => PPi + AMP + Gln-tRNA(Gln)  (cytosol)

7. Glycine:tRNA(Gly) ligase (AMP-forming), EC 6.1.1.14
   ATP + Glycine + H+ + tRNA(Gly) => PPi + AMP + Glycyl-tRNA(Gly)  (cytosol)

8. L-Histidine:tRNA(His) ligase (AMP-forming), EC 6.1.1.21
   ATP + H+ + L-Histidine + tRNA(His) => PPi + AMP + L-Histidyl-tRNA(His)  (cytosol)

9. L-Isoleucine:tRNA(Ile) ligase (AMP-forming), EC 6.1.1.5
   ATP + H+ + L-Isoleucine + tRNA(Ile) => PPi + AMP + L-Isoleucyl-tRNA(Ile)  (cytosol)

10. L-Leucine:tRNA(Leu) ligase (AMP-forming), EC 6.1.1.4
   ATP + H+ + L-Leucine + tRNA(Leu) => PPi + AMP + L-Leucyl-tRNA  (cytosol)

11. L-Methionine:tRNAMet ligase (AMP-forming), EC 6.1.1.10
   ATP + L-Methionine + H+ + tRNA(Met) => PPi + AMP + L-Methionyl-tRNA  (cytosol)

12. L-Phenylalanine:tRNA(Ala) ligase (AMP-forming), EC 6.1.1.20
   ATP + L-Phenylalanine + H+ + tRNA(Phe) => PPi + AMP + L-Phenylalanyl-tRNA(Phe)  (cytosol)

13. L-Proline:tRNA(Pro) ligase (AMP-forming), EC 6.1.1.15
   ATP + H+ + L-Proline + tRNA(Pro) => PPi + AMP + L-Prolyl-tRNA(Pro)  (cytosol)

14. L-Serine:tRNA(Ser) ligase (AMP-forming), EC 6.1.1.11
   ATP + L-Serine + tRNA(Ser) => PPi + AMP + L-Seryl-tRNA(Ser)  (cytosol)

15. L-Threonine:tRNA(Thr) ligase (AMP-forming), EC 6.1.1.3
   ATP + L-Threonine + tRNA(Thr) => PPi + AMP + L-Threonyl-tRNA(Thr)  (cytosol)

16. L-Tryptophan -tRNA(Trp) ligase (AMP-forming), EC 6.1.1.2
   ATP + L-Tryptophan + H+ + tRNA(Trp) => PPi + AMP + L-Tryptophanyl-tRNA(Trp)  (cytosol)

17. L-Valine:tRNAVal ligase (AMP-forming), EC 6.1.1.9
   ATP + H+ + L-Valine + tRNA(Val) => PPi + AMP + L-Valyl-tRNA(Val)  (cytosol)

18. L-Aspartate:tRNA(Asp) ligase (AMP-forming), EC 6.1.1.12, 6.1.1.23
   ATP + L-Aspartate + H+ + tRNA(Asp) => PPi + AMP + L-Aspartyl-tRNA(Asp)  (cytosol)